Phytohormone action > jasmonic acid > biosynthesis > acyl-CoA thioesterase (ACH)
Sorghum bicolor, MapMan bin assignment (PLAZA 5.0)

Identifier: 11.7.1.9
Parent bin: Phytohormone action > jasmonic acid > biosynthesis

Genes assigned to this bin (2):
- LOC8155394 (acyl-CoA thioesterase 2)
- LOC8155556 (acyl-coenzyme A thioesterase 8)
